Organism: Corynebacterium gerontici. Proteins placed by automatic annotation (unreviewed entries).

Sub-pathway: D-ribose 5-phosphate from beta-D-ribopyranose
Step 2 of 2: ribokinase (EC 2.7.1.15). Genes: rbsK (CGERO_02575, A0A3G6IYI2)
  D-ribose + ATP = D-ribose 5-phosphate + ADP + H(+) [RHEA:13697]

Pathway: D-ribose degradation (carbohydrate metabolism) in Corynebacterium gerontici.
